L-arginine biosynthesis in Schleiferia thermophila

Class: Amino-acid biosynthesis. Proteins placed by automatic annotation (unreviewed entries).

Sub-pathway: carbamoyl phosphate from bicarbonate
Step 1 of 1: carbamoyl-phosphate synthase (glutamine-hydrolyzing) (EC 6.3.5.5). Genes: carA (DES35_103138, A0A369A4I3)
  hydrogencarbonate + L-glutamine + 2 ATP + H2O = carbamoyl phosphate + L-glutamate + 2 ADP + phosphate + 2 H(+) [RHEA:18633]
  L-glutamine + H2O = L-glutamate + NH4(+) [RHEA:15889]
